A KEGG organism pathway
Organism: Panacibacter ginsenosidivorans (Prokaryotes > Bacteria > Bacteroidota > Panacibacter)
The steps and any description are KEGG's general ones. This genome's genes are matched to them by orthology.

## Reactions
- 3-Chloro-2-methyldienelactone => 3-Chloro-2-methylmaleylacetate. 3-Chloro-2-methyldienelactone + H2O <=> 3-Chloro-2-methylmaleylacetate (R09220, EC 3.1.1.45). Catalysed by carboxymethylenebutenolidase: FRZ67_14110.
- 2-Chloro-5-methyl-cis-dienelactone => 2-Chloro-5-methylmaleylacetate. 2-Chloro-5-methyl-cis-dienelactone + H2O <=> 2-Chloro-5-methylmaleylacetate (R09222, EC 3.1.1.45). Catalysed by carboxymethylenebutenolidase: FRZ67_14110.

Name of this pathway: Toluene degradation - Panacibacter ginsenosidivorans
KEGG pathway pgin00623
Class: Metabolism > Xenobiotics biodegradation and metabolism
